Organism: Kineococcus radiotolerans SRS30216 = ATCC BAA-149. Proteins placed by automatic annotation (unreviewed entries).

Sub-pathway: CO(2) and NH(3) from urea (urease route)
Step 1 of 1: urease (EC 3.5.1.5). Genes: Krad_0834 (A6W683), ureC (Krad_0835, A6W684)
  urea + 2 H2O + H(+) = hydrogencarbonate + 2 NH4(+) [RHEA:20557]

Pathway: urea degradation (nitrogen metabolism) in Kineococcus radiotolerans SRS30216 = ATCC BAA-149.
